Organism: Mus musculus (translated from human by orthology)

Regulation collected from pathway and interaction resources:
- Camp (Cathelicidin antimicrobial peptide) activates [this gene product] [CellTalkDB, Cellinker, EMBRACE, Fantom5, InnateDB, STRING, iTALK, scConnect; PMID 30847383, 16493063, 15067080, 18765670]
- Signalling regulators without a cited paper, each inhibits [this gene product]: Entpd1 [Wang]
- E2f4 (Transcription factor E2F4) regulates transcription of [this gene product] [HTRIdb; PMID 17531812]
- Foxp3 (Forkhead box protein P3) regulates transcription of [this gene product] [HTRIdb; PMID 20554955]
- Binding partners, no direction known: Abl1 [DOMINO, SPIKE; PMID 17474147]; Actb [HPRD, SPIKE; PMID 11707406, 16189514]; Krt31 [HuRI, IntAct; PMID 25416956, 32296183]; Krt33a [HuRI, IntAct; PMID 25416956, 32296183]; Krt33b [HuRI, IntAct; PMID 25416956, 32296183]; Krt34 [HuRI, IntAct; PMID 25416956, 32296183]; Nck1 [DOMINO, SPIKE; PMID 17474147]

Target: P2rx7
Identifier: Q9Z1M0
Protein name: P2X purinoceptor 7